Amino sugar and nucleotide sugar metabolism - Dermabacter jinjuensis
KEGG pathway djj00520
Organism: Dermabacter jinjuensis (Prokaryotes > Bacteria > Actinomycetota > Dermabacter)
Genes are placed on KEGG's reference pathway by orthology. The organism may not use every step.
Class: Metabolism > Glycan biosynthesis and metabolism

UDP-Glc biosynthesis, Glc => UDP-Glc (module M00549, complete in this genome)
1. alpha-D-Glucose => alpha-D-Glucose 6-phosphate. ATP + alpha-D-Glucose <=> ADP + alpha-D-Glucose 6-phosphate (R01786, EC 2.7.1.2). Catalysed by glucokinase: COP05_01035. Alternatively: Polyphosphate + alpha-D-Glucose <=> Polyphosphate + alpha-D-Glucose 6-phosphate (R02189, EC 2.7.1.63). Catalysed by polyphosphate glucokinase: COP05_05755.
2. alpha-D-Glucose 6-phosphate <=> D-Glucose 1-phosphate. D-Glucose 1-phosphate <=> alpha-D-Glucose 6-phosphate (R00959, EC 5.4.2.2). Catalysed by phosphoglucomutase: COP05_09350.
3. D-Glucose 1-phosphate <=> UDP-glucose. UTP + D-Glucose 1-phosphate <=> Diphosphate + UDP-glucose (R00289, EC 2.7.7.9). Catalysed by UTP--glucose-1-phosphate uridylyltransferase: COP05_06070.

GDP-Man biosynthesis, Fru-6P => GDP-Man (module M01000, complete in this genome)
1. D-Fructose 6-phosphate <=> D-Mannose 6-phosphate. D-Mannose 6-phosphate <=> D-Fructose 6-phosphate (R00772, EC 5.3.1.8). Catalysed by mannose-6-phosphate isomerase: manA (COP05_10440).
2. D-Mannose 6-phosphate <=> D-Mannose 1-phosphate (R01818, EC 5.4.2.8). Catalysed by phosphomannomutase: COP05_03420, COP05_03630.
3. D-Mannose 1-phosphate <=> GDP-mannose. GTP + D-Mannose 1-phosphate <=> Diphosphate + GDP-mannose (R00885, EC 2.7.7.13). Catalysed by mannose-1-phosphate guanylyltransferase: COP05_03375.

UDP-Galf biosynthesis, UDP-Glc => UDP-Galf (module M01004, complete in this genome)
1. UDP-glucose <=> UDP-alpha-D-galactose (R00291, EC 5.1.3.2). Catalysed by UDP-glucose 4-epimerase: galE (COP05_02460).
2. UDP-alpha-D-galactose <=> UDP-alpha-D-galactofuranose (R00505, EC 5.4.99.9). Catalysed by UDP-galactopyranose mutase: glf (COP05_03575).

UDP-MurNAc biosynthesis, Fru-6P => UDP-MurNAc (module M00995, partly present)
1. D-Fructose 6-phosphate => D-Glucosamine 6-phosphate. L-Glutamine + D-Fructose 6-phosphate <=> L-Glutamate + D-Glucosamine 6-phosphate (R00768, EC 2.6.1.16). Catalysed by glutamine---fructose-6-phosphate transaminase (isomerizing): glmS (COP05_07940).
2. D-Glucosamine 6-phosphate <=> alpha-D-Glucosamine 1-phosphate. alpha-D-Glucosamine 1-phosphate <=> D-Glucosamine 6-phosphate (R02060, EC 5.4.2.10). Catalysed by phosphoglucosamine mutase: COP05_07950.
3. alpha-D-Glucosamine 1-phosphate => N-Acetyl-alpha-D-glucosamine 1-phosphate. Reaction R05332. No gene is listed for this step.
4. N-Acetyl-alpha-D-glucosamine 1-phosphate => UDP-N-acetyl-alpha-D-glucosamine. Reaction R00416. No gene is listed for this step.
5. UDP-N-acetyl-alpha-D-glucosamine => UDP-N-acetyl-3-(1-carboxyvinyl)-D-glucosamine. Phosphoenolpyruvate + UDP-N-acetyl-alpha-D-glucosamine <=> UDP-N-acetyl-3-(1-carboxyvinyl)-D-glucosamine + Orthophosphate (R00660, EC 2.5.1.7). Catalysed by UDP-N-acetylglucosamine 1-carboxyvinyltransferase: murA (COP05_04575).
6. UDP-N-acetyl-3-(1-carboxyvinyl)-D-glucosamine => UDP-N-acetylmuramate. UDP-N-acetylmuramate + NAD+ <=> UDP-N-acetyl-3-(1-carboxyvinyl)-D-glucosamine + NADH + H+ (R03191, EC 1.3.1.98). Catalysed by UDP-N-acetylmuramate dehydrogenase: COP05_03345. Alternatively: UDP-N-acetylmuramate + NADP+ <=> UDP-N-acetyl-3-(1-carboxyvinyl)-D-glucosamine + NADPH + H+ (R03192, EC 1.3.1.98). Catalysed by UDP-N-acetylmuramate dehydrogenase: COP05_03345.

Further reactions
- 1,6-Anhydro-N-acetyl-beta-muramate => N-Acetylmuramic acid 6-phosphate. ATP + 1,6-Anhydro-N-acetyl-beta-muramate + H2O <=> ADP + N-Acetylmuramic acid 6-phosphate (R12755, EC 2.7.1.170). Catalysed by anhydro-N-acetylmuramic acid kinase: COP05_07025.
- UDP-glucose => UDP-glucuronate. UDP-glucose + H2O + 2 NAD+ <=> UDP-glucuronate + 2 NADH + 2 H+ (R00286, EC 1.1.1.22). Catalysed by UDPglucose 6-dehydrogenase: COP05_09505.
- alpha-D-Galactose => alpha-D-Galactose 1-phosphate. ATP + alpha-D-Galactose <=> ADP + alpha-D-Galactose 1-phosphate (R01092, EC 2.7.1.6). Catalysed by galactokinase: galK (COP05_08340), COP05_08440.
- D-Glucosamine 6-phosphate => D-Fructose 6-phosphate. D-Glucosamine 6-phosphate + H2O <=> D-Fructose 6-phosphate + Ammonia (R00765, EC 3.5.99.6). Catalysed by glucosamine-6-phosphate deaminase: nagB (COP05_06360).
- UDP-N-acetyl-alpha-D-glucosamine <=> UDP-N-acetyl-D-mannosamine (R00420, EC 5.1.3.14). Catalysed by UDP-N-acetylglucosamine 2-epimerase (non-hydrolysing): COP05_03530.
- N-Acetyl-D-mannosamine 6-phosphate <=> N-Acetyl-D-glucosamine 6-phosphate. N-Acetyl-D-glucosamine 6-phosphate <=> N-Acetyl-D-mannosamine 6-phosphate (R02087, EC 5.1.3.9). Catalysed by N-acylglucosamine-6-phosphate 2-epimerase: COP05_01030.
- N-Acetyl-D-glucosamine 6-phosphate => D-Glucosamine 6-phosphate. N-Acetyl-D-glucosamine 6-phosphate + H2O <=> D-Glucosamine 6-phosphate + Acetate (R02059, EC 3.5.1.25). Catalysed by N-acetylglucosamine-6-phosphate deacetylase: COP05_04290.
- N-Acetyl-D-glucosamine => N-Acetyl-D-glucosamine 6-phosphate. Protein N(pi)-phospho-L-histidine + N-Acetyl-D-glucosamine <=> Protein histidine + N-Acetyl-D-glucosamine 6-phosphate (R05199, EC 2.7.1.193). Catalysed by N-acetylglucosamine PTS system EIICBA or EIICB component: COP05_07085.
- Chitobiose => N-Acetyl-D-glucosamine. Chitobiose + H2O <=> 2 N-Acetyl-D-glucosamine (R00022, EC 3.2.1.52). Catalysed by beta-N-acetylhexosaminidase: COP05_07020; hexosaminidase: COP05_01550, COP05_09620.
- N-Acetylmuramic acid 6-phosphate <=> N-Acetyl-D-glucosamine 6-phosphate. (R)-Lactate + N-Acetyl-D-glucosamine 6-phosphate <=> N-Acetylmuramic acid 6-phosphate + H2O (R08555, EC 4.2.1.126). Catalysed by N-acetylmuramic acid 6-phosphate etherase: murQ (COP05_07030).
- alpha-D-Glucose 6-phosphate <=> beta-D-Fructose 6-phosphate (R02740, EC 5.3.1.9). Catalysed by glucose-6-phosphate isomerase: COP05_07420.
- alpha-D-Glucose 6-phosphate <=> D-Fructose 6-phosphate (R13199, EC 5.3.1.9). Catalysed by glucose-6-phosphate isomerase: COP05_07420.
- D-Glucose 1-phosphate <=> ADP-glucose. ATP + D-Glucose 1-phosphate <=> Diphosphate + ADP-glucose (R00948, EC 2.7.7.27). Catalysed by glucose-1-phosphate adenylyltransferase: glgC (COP05_05445).
- D-Glucose 1-phosphate => dTDP-glucose. dTTP + D-Glucose 1-phosphate <=> Diphosphate + dTDP-glucose (R02328, EC 2.7.7.24). Catalysed by glucose-1-phosphate thymidylyltransferase: COP05_08445.
- UDP-glucose => UDP-6-sulfoquinovose. UDP-glucose + Sulfite <=> UDP-6-sulfoquinovose + H2O (R05775, EC 3.13.1.1). Catalysed by UDP-sulfoquinovose synthase: COP05_01410.
- UDP-L-arabinose <=> UDP-L-arabinofuranose (R09009, EC 5.4.99.9). Catalysed by UDP-galactopyranose mutase: glf.
- D-Fructose => D-Fructose 6-phosphate. ATP + D-Fructose <=> ADP + D-Fructose 6-phosphate (R00760, EC 2.7.1.4). Catalysed by fructokinase: COP05_07845.

Modules complete in this genome
- UDP-Glc biosynthesis, Glc => UDP-Glc (M00549)
- UDP-Galf biosynthesis, UDP-Glc => UDP-Galf (M01004)
- GDP-Man biosynthesis, Fru-6P => GDP-Man (M01000)
